Pathway: Selenocompound metabolism - Lactobacillus mulieris
KEGG pathway lmul00450
Organism: Lactobacillus mulieris (Prokaryotes > Bacteria > Bacilli > Lactobacillus)
Projected from a reference pathway through KEGG orthologs, so not all of it need apply to this organism.
Only part of this genome's gene assignments is listed here.
Class: Metabolism > Metabolism of other amino acids

[Reactions]
* L-Selenocystathionine => Selenohomocysteine. L-Selenocystathionine + H2O <=> Selenohomocysteine + Ammonia + Pyruvate (R04941, EC 4.4.1.13). Catalysed by cysteine-S-conjugate beta-lyase: PUW59_00175; cysteine-S-conjugate beta-lyase: PUW59_01585.
* L-Selenomethionine => Selenomethionyl-tRNA(Met). ATP + L-Selenomethionine + tRNA(Met) <=> AMP + Diphosphate + Selenomethionyl-tRNA(Met) (R04773, EC 6.1.1.10). Catalysed by methionyl-tRNA synthetase: metG (PUW59_08405).
* Selenite => Hydrogen selenide. Hydrogen selenide + 3 NADP+ + 3 H2O <=> Selenite + 3 NADPH + 5 H+ (R03596, EC 1.8.1.9). Catalysed by thioredoxin reductase (NADPH): trxB (PUW59_06675).
* Methylselenic acid => Methaneselenol. 2 NADPH + 2 H+ + Methylselenic acid <=> 2 NADP+ + 2 H2O + Methaneselenol (R09372, EC 1.8.1.9). Catalysed by thioredoxin reductase (NADPH): trxB.
